One subsystem of Gut microbiome atlas model msp_0185, a genome-scale metabolic model of unclassified Lachnospiraceae (metagenomic species pangenome msp_0185): 4 reactions.
The model file names no subsystems; reactions are grouped by the subsystem or pathway that their identifiers have in BiGG, VMH, KEGG or MetaCyc, so a group may be only a fragment of its pathway.

reaction | equation | compartment | EC | gene rule | PMID
D-Fructose-6-phosphate D-erythrose-4-phosphate-lyase | Phosphate + H+ + D-fructose-6-phosphate => H2O + Acetylphosphate + D-Erythrose4-phosphate | cytosol | 4.1.2.9, 4.1.2.22 | - | -
D-Fructose 6-phosphate:D-glyceraldehyde-3-phosphate glycolaldehyde | D-fructose-6-phosphate + Glyceraldehyde3-phosphate <=> D-Xylulose5-phosphate + D-Erythrose4-phosphate | cytosol | 2.2.1.1 | - | -
Sedoheptulose 1,7-bisphosphate D-glyceraldehyde-3-phosphate-lyase | Sedoheptulose 1,7-bisphosphate <=> Glycerone-phosphate + D-Erythrose4-phosphate | cytosol | 4.1.2.13 | - | -
ATP:sedoheptulose 7-phosphate | ATP + Volemulose => ADP + Sedoheptulose7-phosphate | cytosol | 2.7.1.14 | - | -

Subsystem: Carbon fixation in photosynthetic organisms